Organism: Thioalkalivibrio nitratireducens DSM 14787. Proteins placed by automatic annotation (unreviewed entries).

Member: tRNA (guanine(46)-N(7))-methyltransferase (EC 2.1.1.33). Genes: trmB [H] (TVNIR_3656, L0E3N9)
  guanosine(46) in tRNA + S-adenosyl-L-methionine = N(7)-methylguanosine(46) in tRNA + S-adenosyl-L-homocysteine [RHEA:42708]

Pathway: N(7)-methylguanine-tRNA biosynthesis (trna modification) in Thioalkalivibrio nitratireducens DSM 14787.
